Glycolysis in Ursus americanus

Class: Carbohydrate degradation. Proteins placed by automatic annotation (unreviewed entries).

Sub-pathway: D-glyceraldehyde 3-phosphate and glycerone phosphate from D-glucose
Step 1 of 4: hexokinase (EC 2.7.1.1); glucokinase (EC 2.7.1.2). Genes: HKDC1 (A0A452RL08)
  D-glucose + ATP = D-glucose 6-phosphate + ADP + H(+) [RHEA:17825]
  a D-hexose + ATP = a D-hexose 6-phosphate + ADP + H(+) [RHEA:22740]
Step 1 of 4: hexokinase (EC 2.7.1.1); glucokinase (EC 2.7.1.2). Genes: HK1 (A0A452RKW6), HKDC1 (A0A452RL27), HK3 (A0A452S8Q2), HK2 (A0A452SH05)
  D-glucose + ATP = D-glucose 6-phosphate + ADP + H(+) [RHEA:17825]
  a D-hexose + ATP = a D-hexose 6-phosphate + ADP + H(+) [RHEA:22740]
  D-fructose + ATP = D-fructose 6-phosphate + ADP + H(+) [RHEA:16125]
Step 1 of 4: hexokinase (EC 2.7.1.1); glucokinase (EC 2.7.1.2); mannokinase (EC 2.7.1.7). Genes: GCK (A0A452QJD2)
  D-glucose + ATP = D-glucose 6-phosphate + ADP + H(+) [RHEA:17825]
  a D-hexose + ATP = a D-hexose 6-phosphate + ADP + H(+) [RHEA:22740]
  D-fructose + ATP = D-fructose 6-phosphate + ADP + H(+) [RHEA:16125]
  D-mannose + ATP = D-mannose 6-phosphate + ADP + H(+) [RHEA:11028]
Step 2 of 4: glucose-6-phosphate isomerase (EC 5.3.1.9). Genes: GPI (A0A452RRQ9)
  alpha-D-glucose 6-phosphate = beta-D-fructose 6-phosphate [RHEA:11816]
Step 3 of 4: 6-phosphofructokinase (EC 2.7.1.11). Genes: ENSUAMG00000003248.1 (A0A452QFC0), PFKM (A0A452R498), ENSUAMG00000011389.1 (A0A452R6I1), PFKP (A0A452RT66), PFKL (A0A452SI90)
  beta-D-fructose 6-phosphate + ATP = beta-D-fructose 1,6-bisphosphate + ADP + H(+) [RHEA:16109]
Step 4 of 4: fructose-bisphosphate aldolase (EC 4.1.2.13). Genes: ALDOC (A0A452RGB4)
  beta-D-fructose 1,6-bisphosphate = D-glyceraldehyde 3-phosphate + dihydroxyacetone phosphate [RHEA:14729]
Step 4 of 4: fructose-bisphosphate aldolase (EC 4.1.2.13). Genes: ALDOC (A0A452RGN0), ALDOB (A0A452S4W0), ALDOA (A0A452SG35)
  beta-D-fructose 1,6-bisphosphate = D-glyceraldehyde 3-phosphate + dihydroxyacetone phosphate [RHEA:14729]
  beta-D-fructose 1-phosphate = D-glyceraldehyde + dihydroxyacetone phosphate [RHEA:30851]

Sub-pathway: D-glyceraldehyde 3-phosphate from glycerone phosphate
Step 1 of 1: triose-phosphate isomerase (EC 5.3.1.1); methylglyoxal synthase (EC 4.2.3.3). Genes: TPI1 (A0A452SRH2)
  D-glyceraldehyde 3-phosphate = dihydroxyacetone phosphate [RHEA:18585]
  dihydroxyacetone phosphate = methylglyoxal + phosphate [RHEA:17937]

Sub-pathway: pyruvate from D-glyceraldehyde 3-phosphate
Step 1 of 5: glyceraldehyde-3-phosphate dehydrogenase (phosphorylating) (EC 1.2.1.12); glyceraldehyde-3-phosphate dehydrogenase (NAD(P)(+)) (phosphorylating) (EC 1.2.1.59). Genes: GAPDHS (A0A452S444)
  D-glyceraldehyde 3-phosphate + phosphate + NAD(+) = (2R)-3-phospho-glyceroyl phosphate + NADH + H(+) [RHEA:10300]
Step 1 of 5: glyceraldehyde-3-phosphate dehydrogenase (phosphorylating) (EC 1.2.1.12); glyceraldehyde-3-phosphate dehydrogenase (NAD(P)(+)) (phosphorylating) (EC 1.2.1.59). Genes: GAPDH (A0A452SA90)
  D-glyceraldehyde 3-phosphate + phosphate + NAD(+) = (2R)-3-phospho-glyceroyl phosphate + NADH + H(+) [RHEA:10300]
  S-nitroso-L-cysteinyl-[GAPDH] + L-cysteinyl-[protein] = L-cysteinyl-[GAPDH] + S-nitroso-L-cysteinyl-[protein] [RHEA:66684]
Step 2 of 5: phosphoglycerate kinase (EC 2.7.2.3). Genes: ENSUAMG00000023571.1 (A0A452SE49)
  (2R)-3-phosphoglycerate + ATP = (2R)-3-phospho-glyceroyl phosphate + ADP [RHEA:14801]
Step 2 of 5: phosphoglycerate kinase (EC 2.7.2.3); non-specific serine/threonine protein kinase (EC 2.7.11.1). Genes: PGK1 (A0A452S6L4)
  (2R)-3-phosphoglycerate + ATP = (2R)-3-phospho-glyceroyl phosphate + ADP [RHEA:14801]
  L-seryl-[protein] + ATP = O-phospho-L-seryl-[protein] + ADP + H(+) [RHEA:17989]
Step 4 of 5: phosphopyruvate hydratase (EC 4.2.1.11). Genes: ENO3 (A0A452QBZ5), ENO4 (A0A452S249), ENO1 (A0A452SG43)
  (2R)-2-phosphoglycerate = phosphoenolpyruvate + H2O [RHEA:10164]
Step 5 of 5: pyruvate kinase (EC 2.7.1.40). Genes: PKLR (A0A452S3A6), PKM (A0A452SM85)
  pyruvate + ATP = phosphoenolpyruvate + ADP + H(+) [RHEA:18157]

Not placed at a step:
Other members. Genes: ENO2 (A0A452SRR8)
